L-leucine biosynthesis in Flavobacterium chungangense

Class: Amino-acid biosynthesis. Proteins placed by automatic annotation (unreviewed entries).

Sub-pathway: L-leucine from 3-methyl-2-oxobutanoate
Step 2 of 4: 3-isopropylmalate dehydratase (EC 4.2.1.33). Genes: FLACHUCJ7_00582 (A0A6V6YQA0), leuC (FLACHUCJ7_00581, A0A6V6YQK2)
  (2R,3S)-3-isopropylmalate = (2S)-2-isopropylmalate [RHEA:32287]
Step 3 of 4: 3-isopropylmalate dehydrogenase (EC 1.1.1.85). Genes: leuB (FLACHUCJ7_00584, A0A6V6YSK9), leuB (FLACHUCJ7_04084, A0A6V6ZBF1)
  (2R,3S)-3-isopropylmalate + NAD(+) = 4-methyl-2-oxopentanoate + CO2 + NADH [RHEA:32271]
